A KEGG organism pathway
Organism: Pseudoalteromonas agarivorans (Prokaryotes > Bacteria > other Gammaproteobacteria > Pseudoalteromonas)
Projected from a reference pathway through KEGG orthologs, so not all of it need apply to this organism.

[Reaction sequence 1]
Step 1: Nitrate <=> Nitrite. Nitrite + Acceptor + H2O <=> Nitrate + Reduced acceptor (R00798, EC 1.7.99.-). Catalysed by assimilatory nitrate reductase catalytic subunit: nasA (PAGA_a2259).
Step 2: Nitrite => Ammonia. Ammonia + 3 NAD+ + 2 H2O <=> Nitrite + 3 NADH + 3 H+ (R00787, EC 1.7.1.15). Catalysed by nitrite reductase (NADH) large subunit: nirB (PAGA_a1694), PAGA_a2260; nitrite reductase (NADH) small subunit: nirD (PAGA_a1693).

[Further reactions]
  Ammonia => L-Glutamine. ATP + L-Glutamate + Ammonia <=> ADP + Orthophosphate + L-Glutamine (R00253, EC 6.3.1.2). Catalysed by glutamine synthetase: glnA (PAGA_a0208).
  L-Glutamate <=> Ammonia. L-Glutamate + NAD+ + H2O <=> 2-Oxoglutarate + Ammonia + NADH + H+ (R00243, EC 1.4.1.2). Catalysed by glutamate dehydrogenase: PAGA_a1825.
  L-Glutamate <=> Ammonia. L-Glutamate + NADP+ + H2O <=> 2-Oxoglutarate + Ammonia + NADPH + H+ (R00248, EC 1.4.1.13). Catalysed by glutamate synthase (NADPH) large chain: gltB (PAGA_a1537); glutamate synthase (NADPH) small chain: gltD (PAGA_a1538).
  L-Glutamine => L-Glutamate. 2 L-Glutamate + NADP+ <=> L-Glutamine + 2-Oxoglutarate + NADPH + H+ (R00114, EC 1.4.1.13). Catalysed by glutamate synthase (NADPH) large chain: gltB; glutamate synthase (NADPH) small chain: gltD.
  CO2 => HCO3-. HCO3- + H+ <=> CO2 + H2O (R10092, EC 4.2.1.1). Catalysed by carbonic anhydrase: cynT (PAGA_a0315), cynT (PAGA_a1696).

[Other genes on the map]
  narK (PAGA_a2263): MFS transporter, NNP family, nitrate/nitrite transporter [K02575]

This pathway is Nitrogen metabolism - Pseudoalteromonas agarivorans.
KEGG pathway paga00910
Class: Metabolism > Energy metabolism
